Protein homeostasis > ubiquitin-proteasome system > ubiquitin-fold protein conjugation > SUMO conjugation (sumoylation) > SUMO activating E1 heterodimer > large component SAE2
Actinidia chinensis, MapMan bin assignment (PLAZA 5.0)

Identifier: 19.2.2.2.2.2
Parent bin: Protein homeostasis > ubiquitin-proteasome system > ubiquitin-fold protein conjugation > SUMO conjugation (sumoylation) > SUMO activating E1 heterodimer

Genes assigned to this bin (5):
- Actinidia00553
- Actinidia00554
- Actinidia02232
- Actinidia07486
- Actinidia33407
